# Lipopolysaccharide biosynthesis - Maribellus comscasis
KEGG pathway mcos00540
Organism: Maribellus comscasis (Prokaryotes > Bacteria > Bacteroidota > Maribellus)
Genes are placed on KEGG's reference pathway by orthology. The organism may not use every step.
Class: Metabolism > Glycan biosynthesis and metabolism

Lipopolysaccharide (LPS) is the major component of the outer membrane of Gram-negative bacteria consisting of three domains: a hydrophobic anchor called lipid A, a non-repeating core oligosaccharide (OS) and a repetitive glycan polymer called O-antigen or O-polysaccharide (O-PS). The enzymes for the biosynthesis of lipid A are well conserved among Gram-negative bacterial species. The core OS connecting lipid A with O-antigen is divided into inner and outer parts. Five core types, K-12 and R1-R4, are identified in Escherichia coli, with the common inner part composed of Kdo (ketodeoxyoctulosonic acid) and Hep (heptose) residues and the outer part made of various sugar residues. O-antigen is the most variable part used for serotyping of pathogenic Escherichia coli, where about 170 types are known. All three domains are involved in toxicity, pathogenicity, antimicrobial resistance and other activities.

KDO2-lipid A biosynthesis, Raetz pathway, LpxL-LpxM type (module M00060, partly present):
1. UDP-N-acetyl-alpha-D-glucosamine => UDP-3-O-(3-hydroxytetradecanoyl)-N-acetylglucosamine. (3R)-3-Hydroxytetradecanoyl-[acyl-carrier protein] + UDP-N-acetyl-alpha-D-glucosamine <=> Acyl-carrier protein + UDP-3-O-(3-hydroxytetradecanoyl)-N-acetylglucosamine (R04567, EC 2.3.1.129). Catalysed by UDP-N-acetylglucosamine acyltransferase: lpxA (GM418_07735).
2. UDP-3-O-(3-hydroxytetradecanoyl)-N-acetylglucosamine => UDP-3-O-(3-hydroxytetradecanoyl)-D-glucosamine. UDP-3-O-(3-hydroxytetradecanoyl)-N-acetylglucosamine + H2O <=> UDP-3-O-(3-hydroxytetradecanoyl)-D-glucosamine + Acetate (R04587, EC 3.5.1.108). Catalysed by UDP-3-O-[3-hydroxymyristoyl] N-acetylglucosamine deacetylase / 3-hydroxyacyl-[acyl-carrier-protein] dehydratase: GM418_07730.
3. UDP-3-O-(3-hydroxytetradecanoyl)-D-glucosamine => UDP-2,3-bis(3-hydroxytetradecanoyl)glucosamine. UDP-3-O-(3-hydroxytetradecanoyl)-D-glucosamine + (3R)-3-Hydroxytetradecanoyl-[acyl-carrier protein] <=> UDP-2,3-bis(3-hydroxytetradecanoyl)glucosamine + Acyl-carrier protein (R04550, EC 2.3.1.191). Catalysed by UDP-3-O-[3-hydroxymyristoyl] glucosamine N-acyltransferase: lpxD (GM418_07725).
4. UDP-2,3-bis(3-hydroxytetradecanoyl)glucosamine => Lipid X. UDP-2,3-bis(3-hydroxytetradecanoyl)glucosamine + H2O <=> UMP + Lipid X (R04549, EC 3.6.1.54). Catalysed by UDP-2,3-diacylglucosamine hydrolase: GM418_15055.
5. UDP-2,3-bis(3-hydroxytetradecanoyl)glucosamine + Lipid X => Lipid A disaccharide. UDP-2,3-bis(3-hydroxytetradecanoyl)glucosamine + Lipid X <=> UDP + Lipid A disaccharide (R04606, EC 2.4.1.182). Catalysed by lipid-A-disaccharide synthase: lpxB (GM418_20540).
6. Lipid A disaccharide => 2,3,2'3'-Tetrakis(3-hydroxytetradecanoyl)-D-glucosaminyl-1,6-beta-D-glucosamine 1,4'-bisphosphate. ATP + Lipid A disaccharide <=> ADP + 2,3,2'3'-Tetrakis(3-hydroxytetradecanoyl)-D-glucosaminyl-1,6-beta-D-glucosamine 1,4'-bisphosphate (R04657, EC 2.7.1.130). Catalysed by tetraacyldisaccharide 4'-kinase: lpxK (GM418_14980).
7. 2,3,2'3'-Tetrakis(3-hydroxytetradecanoyl)-D-glucosaminyl-1,6-beta-D-glucosamine 1,4'-bisphosphate => 3-Deoxy-D-manno-octulosonyl-lipid IV(A). 2,3,2'3'-Tetrakis(3-hydroxytetradecanoyl)-D-glucosaminyl-1,6-beta-D-glucosamine 1,4'-bisphosphate + CMP-3-deoxy-D-manno-octulosonate <=> 3-Deoxy-D-manno-octulosonyl-lipid IV(A) + CMP (R04658, EC 2.4.99.12). Catalysed by 3-deoxy-D-manno-octulosonic-acid transferase: GM418_10235.
8. 3-Deoxy-D-manno-octulosonyl-lipid IV(A) => KDO2-lipid IVA. 3-Deoxy-D-manno-octulosonyl-lipid IV(A) + CMP-3-deoxy-D-manno-octulosonate <=> KDO2-lipid IVA + CMP (R05074, EC 2.4.99.13). Catalysed by 3-deoxy-D-manno-octulosonic-acid transferase: GM418_10235.
9. KDO2-lipid IVA => Lauroyl-KDO2-lipid IV(A). Dodecanoyl-[acyl-carrier protein] + KDO2-lipid IVA <=> Lauroyl-KDO2-lipid IV(A) + Acyl-carrier protein (R05146, EC 2.3.1.241). Catalysed by Kdo2-lipid IVA lauroyltransferase/acyltransferase: GM418_17350, GM418_17355.
10. Lauroyl-KDO2-lipid IV(A) => KDO2-lipid A. Reaction R05075. No gene is listed for this step.

Further reactions:
D-Arabinose 5-phosphate => 3-Deoxy-D-manno-octulosonate 8-phosphate. 3-Deoxy-D-manno-octulosonate 8-phosphate + Orthophosphate <=> Phosphoenolpyruvate + D-Arabinose 5-phosphate + H2O (R03254, EC 2.5.1.55). Catalysed by 2-dehydro-3-deoxyphosphooctonate aldolase (KDO 8-P synthase): kdsA (GM418_18670).
3-Deoxy-D-manno-octulosonate 8-phosphate => 3-Deoxy-D-manno-octulosonate. 3-Deoxy-D-manno-octulosonate 8-phosphate + H2O <=> 3-Deoxy-D-manno-octulosonate + Orthophosphate (R03350, EC 3.1.3.45). Catalysed by 3-deoxy-D-manno-octulosonate 8-phosphate phosphatase (KDO 8-P phosphatase): GM418_20435.
3-Deoxy-D-manno-octulosonate => CMP-3-deoxy-D-manno-octulosonate. CTP + 3-Deoxy-D-manno-octulosonate <=> Diphosphate + CMP-3-deoxy-D-manno-octulosonate (R03351, EC 2.7.7.38). Catalysed by 3-deoxy-manno-octulosonate cytidylyltransferase (CMP-KDO synthetase): kdsB (GM418_07055).
Sedoheptulose 7-phosphate <=> D-glycero-beta-D-manno-Heptose 7-phosphate (R05645, EC 5.3.1.28). Catalysed by D-sedoheptulose 7-phosphate isomerase: GM418_26155, GM418_05410.
D-glycero-beta-D-manno-Heptose 7-phosphate => D-glycero-beta-D-manno-Heptose 1,7-bisphosphate. ATP + D-glycero-beta-D-manno-Heptose 7-phosphate <=> ADP + D-glycero-beta-D-manno-Heptose 1,7-bisphosphate (R05646, EC 2.7.1.167). Catalysed by D-glycero-beta-D-manno-heptose-7-phosphate kinase: GM418_06410.
D-glycero-beta-D-manno-Heptose 1,7-bisphosphate => D-glycero-beta-D-manno-Heptose 1-phosphate. D-glycero-beta-D-manno-Heptose 1,7-bisphosphate + H2O <=> D-glycero-beta-D-manno-Heptose 1-phosphate + Orthophosphate (R05647, EC 3.1.3.82). Catalysed by D-glycero-D-manno-heptose 1,7-bisphosphate phosphatase: gmhB (GM418_05415).
D-glycero-beta-D-manno-Heptose 1-phosphate => ADP-D-glycero-beta-D-manno-heptose. ATP + D-glycero-beta-D-manno-Heptose 1-phosphate <=> Diphosphate + ADP-D-glycero-beta-D-manno-heptose (R05644, EC 2.7.7.70). Catalysed by D-glycero-beta-D-manno-heptose 1-phosphate adenylyltransferase: GM418_12255.
ADP-D-glycero-beta-D-manno-heptose <=> ADP-L-glycero-beta-D-manno-heptose (R05176, EC 5.1.3.20). Catalysed by ADP-L-glycero-D-manno-heptose 6-epimerase: rfaD (GM418_04870).
Sedoheptulose 7-phosphate <=> D-glycero-alpha-D-manno-Heptose 7-phosphate (R09769, EC 5.3.1.28). Catalysed by D-sedoheptulose 7-phosphate isomerase: GM418_26155, GM418_05410.
D-glycero-alpha-D-manno-Heptose 1,7-bisphosphate => D-glycero-alpha-D-manno-Heptose 1-phosphate. D-glycero-alpha-D-manno-Heptose 1,7-bisphosphate + H2O <=> D-glycero-alpha-D-manno-Heptose 1-phosphate + Orthophosphate (R09771, EC 3.1.3.83). Catalysed by D-glycero-D-manno-heptose 1,7-bisphosphate phosphatase: gmhB.
Octadecanoyl-[acyl-carrier protein] + H. pylori KDO2-lipid IVA <=> Stearoyl-KDO2-lipid IVA + Acyl-carrier protein (R12193, EC 2.3.1.-). Catalysed by Kdo2-lipid IVA lauroyltransferase/acyltransferase: GM418_17350, GM418_17355.
D-Arabinose 5-phosphate <=> D-Ribulose 5-phosphate (R01530, EC 5.3.1.13). Catalysed by arabinose-5-phosphate isomerase: GM418_16840.
3-Deoxy-D-manno-octulosonyl-lipid IV(A) + CMP-3-deoxy-D-manno-octulosonate <=> Di[3-deoxy-D-manno-octulosonyl]-lipid IV(A) + CMP (R06285, EC 2.4.99.13). Catalysed by 3-deoxy-D-manno-octulosonic-acid transferase: GM418_10235.
